Pathway: Peptidoglycan biosynthesis - Candidatus Phaeomarinibacter ectocarpi
KEGG pathway pect00550
Organism: Candidatus Phaeomarinibacter ectocarpi (Prokaryotes > Bacteria > Alphaproteobacteria > Phaeomarinibacter)
Genes are placed on KEGG's reference pathway by orthology. The organism may not use every step.
Only part of this genome's gene assignments is listed here.
Class: Metabolism > Glycan biosynthesis and metabolism

Peptidoglycan is a macromolecule made of long aminosugar strands cross-linked by short peptides. It forms the cell wall in bacteria surrounding the cytoplasmic membrane. The glycan strands are typically comprised of repeating N-acetylglucosamine (GlcNAc) and N-acetylmuramic acid (MurNAc) disaccharides. Each MurNAc is linked to a peptide of three to five amino acid residues. Disaccharide subunits are first assembled on the cytoplasmic side of the bacterial membrane on a polyisoprenoid anchor (lipid I and II). Polymerization of disaccharide subunits by transglycosylases and cross-linking of glycan strands by transpeptidases occur on the other side of the membrane. Bacterial cell wall biosynthesis inhibitors form a major class of antibiotics.

Reactions:
UDP-N-acetyl-alpha-D-glucosamine => UDP-N-acetyl-3-(1-carboxyvinyl)-D-glucosamine. Phosphoenolpyruvate + UDP-N-acetyl-alpha-D-glucosamine <=> UDP-N-acetyl-3-(1-carboxyvinyl)-D-glucosamine + Orthophosphate (R00660, EC 2.5.1.7). Catalysed by UDP-N-acetylglucosamine 1-carboxyvinyltransferase: BN1012_Phect2045.
UDP-N-acetyl-3-(1-carboxyvinyl)-D-glucosamine => UDP-N-acetylmuramate. UDP-N-acetylmuramate + NAD+ <=> UDP-N-acetyl-3-(1-carboxyvinyl)-D-glucosamine + NADH + H+ (R03191, EC 1.3.1.98). Catalysed by UDP-N-acetylmuramate dehydrogenase: BN1012_Phect463.
UDP-N-acetylmuramate => UDP-N-acetylmuramoyl-L-alanine. ATP + UDP-N-acetylmuramate + L-Alanine <=> ADP + Orthophosphate + UDP-N-acetylmuramoyl-L-alanine (R03193, EC 6.3.2.8). Catalysed by UDP-N-acetylmuramate--alanine ligase: BN1012_Phect464.
UDP-N-acetylmuramoyl-L-alanine => UDP-N-acetylmuramoyl-L-alanyl-D-glutamate. ATP + UDP-N-acetylmuramoyl-L-alanine + D-Glutamate <=> ADP + Orthophosphate + UDP-N-acetylmuramoyl-L-alanyl-D-glutamate (R02783, EC 6.3.2.9). Catalysed by UDP-N-acetylmuramoylalanine--D-glutamate ligase: BN1012_Phect467.
UDP-N-acetylmuramoyl-L-alanyl-gamma-D-glutamyl-L-lysine + D-Alanyl-D-alanine => UDPMurNAc(oyl-L-Ala-D-gamma-Glu-L-Lys-D-Ala-D-Ala). ATP + UDP-N-acetylmuramoyl-L-alanyl-gamma-D-glutamyl-L-lysine + D-Alanyl-D-alanine <=> ADP + Orthophosphate + UDPMurNAc(oyl-L-Ala-D-gamma-Glu-L-Lys-D-Ala-D-Ala) (R04573, EC 6.3.2.10). Catalysed by UDP-N-acetylmuramoyl-tripeptide--D-alanyl-D-alanine ligase: BN1012_Phect469.
UDPMurNAc(oyl-L-Ala-D-gamma-Glu-L-Lys-D-Ala-D-Ala) + di-trans,poly-cis-Undecaprenyl phosphate => MurAc(oyl-L-Ala-D-gamma-Glu-L-Lys-D-Ala-D-Ala)-diphospho-undecaprenol. UDPMurNAc(oyl-L-Ala-D-gamma-Glu-L-Lys-D-Ala-D-Ala) + di-trans,poly-cis-Undecaprenyl phosphate <=> UMP + MurAc(oyl-L-Ala-D-gamma-Glu-L-Lys-D-Ala-D-Ala)-diphospho-undecaprenol (R05629, EC 2.7.8.13). Catalysed by phospho-N-acetylmuramoyl-pentapeptide-transferase: BN1012_Phect468.
MurAc(oyl-L-Ala-D-gamma-Glu-L-Lys-D-Ala-D-Ala)-diphospho-undecaprenol => Undecaprenyl-diphospho-N-acetylmuramoyl-(N-acetylglucosamine)-L-alanyl-gamma-D-glutamyl-L-lysyl-D-alanyl-D-alanine. MurAc(oyl-L-Ala-D-gamma-Glu-L-Lys-D-Ala-D-Ala)-diphospho-undecaprenol + UDP-N-acetyl-alpha-D-glucosamine <=> Undecaprenyl-diphospho-N-acetylmuramoyl-(N-acetylglucosamine)-L-alanyl-gamma-D-glutamyl-L-lysyl-D-alanyl-D-alanine + UDP (R05662, EC 2.4.1.227). Catalysed by UDP-N-acetylglucosamine--N-acetylmuramyl-(pentapeptide) pyrophosphoryl-undecaprenol N-acetylglucosamine transferase: BN1012_Phect465.
UDP-N-acetylmuramoyl-L-alanyl-D-glutamate => UDP-N-acetylmuramoyl-L-alanyl-gamma-D-glutamyl-meso-2,6-diaminopimelate. ATP + UDP-N-acetylmuramoyl-L-alanyl-D-glutamate + meso-2,6-Diaminoheptanedioate <=> ADP + Orthophosphate + UDP-N-acetylmuramoyl-L-alanyl-gamma-D-glutamyl-meso-2,6-diaminopimelate (R02788, EC 6.3.2.13). Catalysed by UDP-N-acetylmuramoyl-L-alanyl-D-glutamate--2,6-diaminopimelate ligase: BN1012_Phect470.
UDP-N-acetylmuramoyl-L-alanyl-gamma-D-glutamyl-meso-2,6-diaminopimelate + D-Alanyl-D-alanine => UDP-N-acetylmuramoyl-L-alanyl-D-glutamyl-6-carboxy-L-lysyl-D-alanyl-D-alanine. ATP + UDP-N-acetylmuramoyl-L-alanyl-gamma-D-glutamyl-meso-2,6-diaminopimelate + D-Alanyl-D-alanine <=> ADP + Orthophosphate + UDP-N-acetylmuramoyl-L-alanyl-D-glutamyl-6-carboxy-L-lysyl-D-alanyl-D-alanine (R04617, EC 6.3.2.10). Catalysed by UDP-N-acetylmuramoyl-tripeptide--D-alanyl-D-alanine ligase: BN1012_Phect469.
UDP-N-acetylmuramoyl-L-alanyl-D-glutamyl-6-carboxy-L-lysyl-D-alanyl-D-alanine + di-trans,poly-cis-Undecaprenyl phosphate => Undecaprenyl-diphospho-N-acetylmuramoyl-L-alanyl-D-glutamyl-meso-2,6-diaminopimeloyl-D-alanyl-D-alanine. UDP-N-acetylmuramoyl-L-alanyl-D-glutamyl-6-carboxy-L-lysyl-D-alanyl-D-alanine + di-trans,poly-cis-Undecaprenyl phosphate <=> UMP + Undecaprenyl-diphospho-N-acetylmuramoyl-L-alanyl-D-glutamyl-meso-2,6-diaminopimeloyl-D-alanyl-D-alanine (R05630, EC 2.7.8.13). Catalysed by phospho-N-acetylmuramoyl-pentapeptide-transferase: BN1012_Phect468.
Undecaprenyl-diphospho-N-acetylmuramoyl-L-alanyl-D-glutamyl-meso-2,6-diaminopimeloyl-D-alanyl-D-alanine => Undecaprenyl-diphospho-N-acetylmuramoyl-(N-acetylglucosamine)-L-alanyl-D-glutamyl-meso-2,6-diaminopimeloyl-D-alanyl-D-alanine. Undecaprenyl-diphospho-N-acetylmuramoyl-L-alanyl-D-glutamyl-meso-2,6-diaminopimeloyl-D-alanyl-D-alanine + UDP-N-acetyl-alpha-D-glucosamine <=> Undecaprenyl-diphospho-N-acetylmuramoyl-(N-acetylglucosamine)-L-alanyl-D-glutamyl-meso-2,6-diaminopimeloyl-D-alanyl-D-alanine + UDP (R05032, EC 2.4.1.227). Catalysed by UDP-N-acetylglucosamine--N-acetylmuramyl-(pentapeptide) pyrophosphoryl-undecaprenol N-acetylglucosamine transferase: BN1012_Phect465.
UDP-N-acetyl-3-(1-carboxyvinyl)-D-glucosamine => UDP-N-acetylmuramate. UDP-N-acetylmuramate + NADP+ <=> UDP-N-acetyl-3-(1-carboxyvinyl)-D-glucosamine + NADPH + H+ (R03192, EC 1.3.1.98). Catalysed by UDP-N-acetylmuramate dehydrogenase: BN1012_Phect463.
D-Alanine <=> D-Alanyl-D-alanine. ATP + 2 D-Alanine <=> ADP + Orthophosphate + D-Alanyl-D-alanine (R01150, EC 6.3.2.4). Catalysed by D-alanine-D-alanine ligase: BN1012_Phect462.
trans,trans-Farnesyl diphosphate => di-trans,poly-cis-Undecaprenyl diphosphate. trans,trans-Farnesyl diphosphate + 8 Isopentenyl diphosphate <=> di-trans,poly-cis-Undecaprenyl diphosphate + 8 Diphosphate (R06447, EC 2.5.1.31). Catalysed by undecaprenyl diphosphate synthase: BN1012_Phect2786.
di-trans,poly-cis-Undecaprenyl diphosphate => di-trans,poly-cis-Undecaprenyl phosphate. di-trans,poly-cis-Undecaprenyl diphosphate + H2O <=> di-trans,poly-cis-Undecaprenyl phosphate + Orthophosphate (R05627, EC 3.6.1.27). Catalysed by undecaprenyl-diphosphatase: BN1012_Phect1726.

Other genes on the map:
BN1012_Phect471: Cell division protein FtsI [Peptidoglycan synthetase] [K03587; EC 3.4.16.4]
BN1012_Phect32: Monofunctional biosynthetic peptidoglycan transglycosylase|GT51 [K03814; EC 2.4.99.28]
BN1012_Phect2462: Glycosyl transferase|GT51 [K05366; EC 2.4.99.28, 3.4.16.4]
BN1012_Phect2705: Glycosyl transferase|GT51 [K05366; EC 2.4.99.28, 3.4.16.4]
BN1012_Phect9: Penicillin-binding protein 1A|GT51 [K05366; EC 2.4.99.28, 3.4.16.4]
BN1012_Phect410: Penicillin-binding protein 2 (PBP-2) [K05515; EC 3.4.16.4]
BN1012_Phect2887: D-alanyl-D-alanine carboxypeptidase [K07258; EC 3.4.16.4]
BN1012_Phect3191: D-alanyl-D-alanine carboxypeptidase [K07258; EC 3.4.16.4]
